# Protein homeostasis > ubiquitin-proteasome system > ubiquitin-fold protein conjugation > Cullin-based ubiquitylation complexes > SKP1-CUL1-FBX (SCF) E3 ubiquitin ligase complexes > F-BOX substrate adaptor activities > substrate adaptor (RAE-like)

Organism: Aegilops tauschii
Source: MapMan bin assignment (PLAZA 5.0)

Genes assigned to this bin (2):
- AET5Gv20387800
- AET5Gv20248600

Identifier: 19.2.2.8.1.4.4
Parent bin: Protein homeostasis > ubiquitin-proteasome system > ubiquitin-fold protein conjugation > Cullin-based ubiquitylation complexes > SKP1-CUL1-FBX (SCF) E3 ubiquitin ligase complexes > F-BOX substrate adaptor activities
